Path2Models BMID000000141781: Methane metabolism
Organism: Burkholderia sp. (strain CCGE1002)
42 reactions and 124 genes.
The model assigns no subsystems; reactions are grouped by the KEGG pathway of their KEGG reaction, so a group may be only a fragment of its pathway. Arrows are two-way because the pipeline did not curate directions.

reaction | equation | compartment | EC | gene rule | PMID
D-fructose-1,6-bisphosphate D-glyceraldehyde-3-phosphate-lyase (glycerone-phosphate-forming) | D-fructofuranose 1,6-bisphosphate(4-) ⇌ D-glyceraldehyde 3-phosphate + glycerone phosphate | intracellular | 4.1.2.13 | BC1002_2535 or BC1002_3213 or BC1002_3891 or MetaCyc_GJ7J_3283_MONOMER or MetaCyc_GJ7J_3970_MONOMER or MetaCyc_GJ7J_2586_MONOMER | -
D-Xylulose-5-phosphate:formaldehyde glycolaldehydetransferase | glycerone + D-glyceraldehyde 3-phosphate ⇌ D-xylulose 5-phosphate(2-) + formaldehyde | intracellular | 2.2.1.3 | MetaCyc_GJ7J_3282_MONOMER | -
Formaldehyde:NAD+ oxidoreductase | H2O + formaldehyde + NAD(+) ⇌ 2 H(+) + NADH(2-) + formate | intracellular | 1.2.1.22, 1.2.1.24, 1.2.1.3, 1.2.1.32, 1.2.1.46, 1.5.1.12 | BC1002_3847 or MetaCyc_GJ7J_3926_MONOMER | -
Formate:NAD+ oxidoreductase | formate + NAD(+) ⇌ NADH(2-) + CO(2) | intracellular | 1.2.1.2 | BC1002_2246 or BC1002_2247 or BC1002_2248 or BC1002_2249 or BC1002_5346 or BC1002_5347 or BC1002_5348 or BC1002_5349 or BC1002_5386 or MetaCyc_GJ7J_6477_MONOMER or MetaCyc_GJ7J_3474_MONOMER or MetaCyc_GJ7J_5440_MONOMER or MetaCyc_GJ7J_5441_MONOMER or MetaCyc_GJ7J_5442_MONOMER or MetaCyc_GJ7J_1967_MONOMER or MetaCyc_GJ7J_2292_MONOMER or MetaCyc_GJ7J_2293_MONOMER | -
phosphate:oxaloacetate carboxy-lyase (adding phosphate;phosphoenolpyruvate-forming) | H(+) + oxaloacetate + phosphate ⇌ CO(2) + H2O + phosphoenolpyruvate | intracellular | 4.1.1.31 | BC1002_0773 or BC1002_0020 | -
carbon-monoxide,water:ferredoxin oxidoreductase | CO(2) + reduced ferredoxin ⇌ oxidized ferredoxin + H2O + carbon monoxide(1+) | intracellular | 1.2.7.4 | BC1002_0087 or BC1002_0089 | -
carbon monoxide dehydrogenase/acetyl-CoA synthase (CODH/ACS) | H(+) + acetyl-CoA(4-) + 5,6,7,8-tetrahydromethanopterin(3-) ⇌ CoA + 5-methyl-5,6,7,8-tetrahydromethanopterin + carbon monoxide(1+) | intracellular | 1.2.7.4, 1.2.99.2, 2.1.1.245, 2.3.1.-, 2.3.1.169 | BC1002_0087 or BC1002_0089 | -
pyruvate:ferredoxin 2-oxidoreductase (CoA-acetylating) | H(+) + CO(2) + reduced ferredoxin + acetyl-CoA(4-) ⇌ CoA + oxidized ferredoxin + pyruvate | intracellular | 1.2.7.-, 1.2.7.1 | BC1002_1199 or BC1002_1901 or BC1002_1902 or BC1002_1903 or BC1002_5371 or BC1002_5941 or BC1002_5942 or BC1002_5943 or BC1002_6669 or BC1002_6670 or BC1002_6671 or MetaCyc_GJ7J_167_MONOMER or MetaCyc_GJ7J_2995_MONOMER | -
ATP:pyruvate,water phosphotransferase | H2O + pyruvate + ATP ⇌ 2 H(+) + AMP + phosphoenolpyruvate + phosphate | intracellular | 2.7.9.2 | BC1002_1756 or BC1002_6692 or BC1002_2536 or MetaCyc_GJ7J_1780_MONOMER | -
2-phospho-D-glycerate hydro-lyase (phosphoenolpyruvate-forming) | H2O + phosphoenolpyruvate ⇌ 2-phospho-D-glycerate | intracellular | 4.2.1.11 | BC1002_1872 or MetaCyc_GJ7J_1902_MONOMER | -
2-Phospho-D-glycerate 2,3-phosphomutase | 3-phospho-D-glycerate ⇌ 2-phospho-D-glycerate | intracellular | 5.4.2.1, 5.4.2.4 | BC1002_0260 or BC1002_0631 or BC1002_0982 or BC1002_2614 or MetaCyc_GJ7J_5397_MONOMER or MetaCyc_GJ7J_637_MONOMER or MetaCyc_GJ7J_992_MONOMER or MetaCyc_GJ7J_2666_MONOMER or MetaCyc_GJ7J_3127_MONOMER | -
ATP:(R)-glycerate 2-phosphotransferase | H(+) + 2-phospho-D-glycerate + ADP ⇌ D-glycerate + ATP | intracellular | 2.7.1.165, 2.7.1.31 | MetaCyc_GJ7J_1475_MONOMER | -
D-Glycerate:NAD+ 2-oxidoreductase | H(+) + NADH(2-) + 3-hydroxypyruvate ⇌ D-glycerate + NAD(+) | intracellular | 1.1.1.26, 1.1.1.29, 1.1.1.79, 1.1.1.81 | BC1002_0185 or BC1002_4545 | -
(S)-malate:NAD+ oxidoreductase | H(+) + NADH(2-) + oxaloacetate ⇌ NAD(+) + (S)-malate | intracellular | 1.1.1.299, 1.1.1.37, 1.1.1.38 | BC1002_5195 | -
3-Phospho-D-glycerate:NAD+ 2-oxidoreductase | H(+) + NADH(2-) + 3-phospho-hydroxypyruvate ⇌ 3-phospho-D-glycerate + NAD(+) | intracellular | 1.1.1.95 | BC1002_0019 | -
S-(hydroxymethyl)glutathione dehydrogenase | H(+) + NADH(2-) + S-formylglutathionate(1-) ⇌ S-(hydroxymethyl)glutathione(1-) + NAD(+) | intracellular | 1.-.-.-, 1.1.1.284 | BC1002_5918 | -
S-(hydroxymethyl)glutathione synthase | formaldehyde + glutathione ⇌ S-(hydroxymethyl)glutathione(1-) | intracellular | 4.4.1.22 | - | -
methanol:NAD+ oxidoreductase | H(+) + NADH(2-) + formaldehyde ⇌ methanol + NAD(+) | intracellular | 1.1.1.244 | BC1002_0481 or BC1002_1595 or BC1002_3788 or BC1002_3975 or BC1002_4627 or BC1002_4887 or BC1002_4942 or BC1002_3235 or BC1002_3236 or BC1002_3237 or BC1002_3238 | -
methanol:ferricytochrome-c oxidoreductase | 2 H(+) + 2 ferrocytochrome c + formaldehyde ⇌ methanol + 2 ferricytochrome c | intracellular | 1.1.2.7 | BC1002_3235 or BC1002_3236 or BC1002_3237 or BC1002_3238 or BC1002_0481 or BC1002_1595 or BC1002_3788 or BC1002_3975 or BC1002_4627 or BC1002_4887 or BC1002_4942 | -
Methanol:oxygen oxidereductase | hydrogen peroxide + formaldehyde ⇌ methanol + dioxygen | intracellular | 1.1.3.13 | BC1002_0481 or BC1002_1595 or BC1002_3788 or BC1002_3975 or BC1002_4627 or BC1002_4887 or BC1002_4942 or BC1002_3235 or BC1002_3236 or BC1002_3237 or BC1002_3238 | -
Formylmethanofuran:(acceptor) oxidoreductase | 4 H(+) + methanofuranate(4-) + CO(2) + AH2 ⇌ N-formylmethanofuran(5-) + H2O + an oxidized electron acceptor | intracellular | 1.2.99.5 | BC1002_3197 or BC1002_3199 or BC1002_3200 or MetaCyc_GJ7J_3269_MONOMER or MetaCyc_GJ7J_3270_MONOMER or MetaCyc_GJ7J_3267_MONOMER | -
Formylmethanofuran:5,6,7,8-tetrahydromethanopterin 5-formyltransferase | H(+) + N-formylmethanofuran(5-) + 5,6,7,8-tetrahydromethanopterin(3-) ⇌ methanofuranate(4-) + N(5)-formyl-5,6,7,8-tetrahydromethanopterin(3-) | intracellular | 2.3.1.101 | BC1002_3198 or MetaCyc_GJ7J_3268_MONOMER | -
R08060 | N-formylmethanofuran(5-) + H2O ⇌ methanofuranate(4-) + formate | intracellular | 1.2.99.5 | BC1002_3197 or BC1002_3199 or BC1002_3200 | -
S-Formylglutathione hydrolase | H2O + S-formylglutathionate(1-) ⇌ H(+) + formate + glutathione | intracellular | 3.1.2.12 | BC1002_2512 or MetaCyc_GJ7J_2563_MONOMER | -
formate:NADP+ oxidoreductase | formate + NADP(+) ⇌ CO(2) + NADPH | intracellular | 1.2.1.2, 1.2.1.43 | BC1002_2246 or BC1002_2247 or BC1002_2248 or BC1002_2249 or BC1002_5346 or BC1002_5347 or BC1002_5348 or BC1002_5349 or BC1002_5386 or MetaCyc_GJ7J_5440_MONOMER or MetaCyc_GJ7J_5441_MONOMER or MetaCyc_GJ7J_5442_MONOMER or MetaCyc_GJ7J_2292_MONOMER or MetaCyc_GJ7J_2293_MONOMER | -
5,10-Methenyltetrahydromethanopterin 10-hydrolase (decyclizing) | H2O + 5,10-(methanylylidene)tetrahydromethanopterin(2-) ⇌ H(+) + N(5)-formyl-5,6,7,8-tetrahydromethanopterin(3-) | intracellular | 3.5.4.27 | BC1002_3223 or MetaCyc_GJ7J_3293_MONOMER | -
methylamine:amicyanin oxidoreductase (deaminating) | NH4(+) + a reduced amicyanin + formaldehyde ⇌ Amicyanin + H2O + methylammonium | intracellular | 1.4.9.1 | BC1002_1587 or BC1002_1590 | -
R08058 | H2O + 5,10-methylenetetrahydromethanopterin(3-) ⇌ formaldehyde + 5,6,7,8-tetrahydromethanopterin(3-) | intracellular | 4.3.-.- | BC1002_3220 or MetaCyc_GJ7J_3290_MONOMER | -
5,10-methylenetetrahydromethanopterin:glycine hydroxymethyltransferase | H2O + glycine + 5,10-methylenetetrahydromethanopterin(3-) ⇌ L-serine + 5,6,7,8-tetrahydromethanopterin(3-) | intracellular | 2.1.2.-, 2.1.2.1 | BC1002_0530 or BC1002_3849 | -
L-Serine:glyoxylate aminotransferase | L-serine + glyoxylate ⇌ glycine + 3-hydroxypyruvate | intracellular | 2.6.1.45 | BC1002_5143 or BC1002_0530 or BC1002_3849 | -
5,10-Methylenetetrahydrofolate:glycine hydroxymethyltransferase | (6R)-5,10-methylenetetrahydrofolate + H2O + glycine ⇌ L-serine + (6S)-5,6,7,8-tetrahydrofolate | intracellular | 2.1.2.1 | BC1002_0530 or BC1002_3849 or BC1002_3085 or MetaCyc_GJ7J_3928_MONOMER or MetaCyc_GJ7J_536_MONOMER | -
O-phospho-L-serine phosphohydrolase | H2O + O-phospho-L-serine ⇌ L-serine + phosphate | intracellular | 3.1.3.2, 3.1.3.26, 3.1.3.3, 3.1.3.8 | BC1002_1422 or MetaCyc_GJ7J_1443_MONOMER | -
ATP:glycerone phosphotransferase | H(+) + ADP + glycerone phosphate ⇌ ATP + glycerone | intracellular | 2.7.1.29 | BC1002_5340 or BC1002_6401 or BC1002_6402 or MetaCyc_GJ7J_6496_MONOMER or MetaCyc_GJ7J_6497_MONOMER or MetaCyc_GJ7J_5433_MONOMER | -
D-Fructose-1,6-bisphosphate 1-phosphohydrolase | H2O + D-fructofuranose 1,6-bisphosphate(4-) ⇌ beta-D-fructofuranose 6-phosphate(2-) + phosphate | intracellular | 3.1.3.11 | BC1002_2284 or BC1002_3210 or MetaCyc_GJ7J_3280_MONOMER or MetaCyc_GJ7J_2328_MONOMER | -
ATP:D-fructose-6-phosphate 1-phosphotransferase | H(+) + D-fructofuranose 1,6-bisphosphate(4-) + ADP ⇌ ATP + beta-D-fructofuranose 6-phosphate(2-) | intracellular | 2.7.1.11 | BC1002_2284 or BC1002_3210 | -
3-Phosphoserine:2-oxoglutarate aminotransferase | 2-oxoglutarate + O-phospho-L-serine ⇌ 3-phospho-hydroxypyruvate + L-glutamate | intracellular | 2.6.1.52 | BC1002_2237 or MetaCyc_GJ7J_2280_MONOMER | -
acetyl-CoA:phosphate acetyltransferase | CoA + acetyl phosphate(2-) ⇌ acetyl-CoA(4-) + phosphate | intracellular | 2.3.1.8 | BC1002_5542 or MetaCyc_GJ7J_5998_MONOMER or MetaCyc_GJ7J_5638_MONOMER | -
Acetate:CoA ligase (AMP-forming) | diphosphate(3-) + AMP + acetyl-CoA(4-) ⇌ CoA + acetate + ATP | intracellular | 6.2.1.1 | BC1002_1033 or BC1002_1985 or BC1002_4209 or MetaCyc_GJ7J_1048_MONOMER | -
ATP:acetate phosphotransferase | acetyl phosphate(2-) + ADP ⇌ acetate + ATP | intracellular | 2.7.2.1, 2.7.2.15 | BC1002_3880 or BC1002_5543 or MetaCyc_GJ7J_3959_MONOMER or MetaCyc_GJ7J_5639_MONOMER | -
R08059 | NADPH + 5,10-(methanylylidene)tetrahydromethanopterin(2-) ⇌ NADP(+) + 5,10-methylenetetrahydromethanopterin(3-) | intracellular | 1.5.1.- | BC1002_3225 or MetaCyc_GJ7J_3295_MONOMER | -
5,10-Methylenetetrahydromethanopterin:coenzyme-F420 oxidoreductase | H(+) + reduced coenzyme F420 + 5,10-(methanylylidene)tetrahydromethanopterin(2-) ⇌ 2 H(+) + coenzyme gamma-F420-2(4-) + 5,10-methylenetetrahydromethanopterin(3-) | intracellular | 1.12.98.2, 1.5.99.9 | BC1002_3225 | -
hydrogen:N5,N10-methenyltetraydromethanopterin oxidoreductase | H(+) + 5,10-methylenetetrahydromethanopterin(3-) ⇌ 5,10-(methanylylidene)tetrahydromethanopterin(2-) + H2 | intracellular | 1.12.98.2, 1.5.99.9 | MetaCyc_GJ7J_3295_MONOMER | -

Genes: BC1002_2535, BC1002_3213, BC1002_3891, MetaCyc_GJ7J_3283_MONOMER, MetaCyc_GJ7J_3970_MONOMER, MetaCyc_GJ7J_2586_MONOMER, BC1002_1872, MetaCyc_GJ7J_1902_MONOMER, BC1002_0260, BC1002_0631, BC1002_0982, BC1002_2614, MetaCyc_GJ7J_5397_MONOMER, MetaCyc_GJ7J_637_MONOMER, MetaCyc_GJ7J_992_MONOMER, MetaCyc_GJ7J_2666_MONOMER, MetaCyc_GJ7J_3127_MONOMER, BC1002_2284, BC1002_3210, MetaCyc_GJ7J_3280_MONOMER, MetaCyc_GJ7J_2328_MONOMER, BC1002_1033, BC1002_1985, BC1002_4209, MetaCyc_GJ7J_1048_MONOMER, BC1002_5195, BC1002_5143, BC1002_0530, BC1002_3849, BC1002_0019, BC1002_2237, MetaCyc_GJ7J_2280_MONOMER, BC1002_1422, MetaCyc_GJ7J_1443_MONOMER, BC1002_3085, MetaCyc_GJ7J_3928_MONOMER, MetaCyc_GJ7J_536_MONOMER, BC1002_0185, BC1002_4545, BC1002_5542, MetaCyc_GJ7J_5998_MONOMER, MetaCyc_GJ7J_5638_MONOMER, BC1002_3880, BC1002_5543, MetaCyc_GJ7J_3959_MONOMER, MetaCyc_GJ7J_5639_MONOMER, BC1002_5340, BC1002_6401, BC1002_6402, MetaCyc_GJ7J_6496_MONOMER, MetaCyc_GJ7J_6497_MONOMER, MetaCyc_GJ7J_5433_MONOMER, BC1002_0773, BC1002_0020, BC1002_1756, BC1002_6692, BC1002_2536, MetaCyc_GJ7J_1780_MONOMER, BC1002_3847, MetaCyc_GJ7J_3926_MONOMER, BC1002_2246, BC1002_2247, BC1002_2248, BC1002_2249, BC1002_5346, BC1002_5347, BC1002_5348, BC1002_5349, BC1002_5386, MetaCyc_GJ7J_6477_MONOMER, MetaCyc_GJ7J_3474_MONOMER, MetaCyc_GJ7J_5440_MONOMER, MetaCyc_GJ7J_5441_MONOMER, MetaCyc_GJ7J_5442_MONOMER, MetaCyc_GJ7J_1967_MONOMER, MetaCyc_GJ7J_2292_MONOMER, MetaCyc_GJ7J_2293_MONOMER, BC1002_0087, BC1002_0089, BC1002_2512, MetaCyc_GJ7J_2563_MONOMER, BC1002_5918, BC1002_3235, BC1002_3236, BC1002_3237, BC1002_3238, BC1002_0481, BC1002_1595, BC1002_3788, BC1002_3975, BC1002_4627, BC1002_4887, BC1002_4942, BC1002_1587, BC1002_1590, BC1002_3220, MetaCyc_GJ7J_3290_MONOMER, BC1002_3225, MetaCyc_GJ7J_3295_MONOMER, BC1002_3223, MetaCyc_GJ7J_3293_MONOMER, BC1002_3198, MetaCyc_GJ7J_3268_MONOMER, BC1002_3197, BC1002_3199, BC1002_3200, MetaCyc_GJ7J_3269_MONOMER, MetaCyc_GJ7J_3270_MONOMER, MetaCyc_GJ7J_3267_MONOMER, BC1002_1199, BC1002_1901, BC1002_1902, BC1002_1903, BC1002_5371, BC1002_5941, BC1002_5942, BC1002_5943, BC1002_6669, BC1002_6670, BC1002_6671, MetaCyc_GJ7J_167_MONOMER, MetaCyc_GJ7J_2995_MONOMER, MetaCyc_GJ7J_1475_MONOMER, MetaCyc_GJ7J_3282_MONOMER